Polypeptide chain elongation in Leptospira saintgironsiae

Class: Protein biosynthesis. Proteins placed by automatic annotation (unreviewed entries).

Other members. Genes: efp (CH362_12215, A0A2M9YAD3)
